Lipopolysaccharide biosynthesis in Vescimonas fastidiosa
Subsystem of 2714353.3 (emmamglass/ProbioticsAndWomensHealth), a genome-scale metabolic model of Vescimonas fastidiosa. It holds 4 reactions and 4 genes.
The model file names no subsystems; reactions are grouped by the subsystem or pathway that their identifiers have in BiGG, VMH, KEGG or MetaCyc, so a group may be only a fragment of its pathway.
Identifiers like bacc:BRDCF_p905 are KEGG genes, often of other species, which seem to stand in for this genome's matching genes.

reaction | equation | compartment | EC | gene rule | PMID
Udp-2,3-Bis(3-Hydroxytetradecanoyl)Glucosamine:2,3-Bis-(3-Hydroxytetradecanoyl)-Alpha-D-Glucosaminyl-1-Phosphate 2,3-Bis(3-Hydroxytetradecanoyl)-Glucosaminyltransferase | UDP-2,3-bis(3-hydroxytetradecanoyl)glucosamine + Lipid X ⇌ Lipid A disaccharide + UDP | cytosol | 2.4.1.182 | bacc:BRDCF_p905 | -
CTP:3-deoxy-D-manno-octulosonate cytidylyltransferase | KDO + CTP → CMP-KDO + PPi + H+ | cytosol | 2.7.7.38 | lyj:FKV23_08795 | -
(3R)-3-Hydroxymyristoyl-[Acyl-Carrier Protein]:Udp-3-O-[(3R)-3-Hydroxymyristoyl]-Alpha-D-Glucosamine N-Acetyltransferase | UDP-2,3-bis(3-hydroxytetradecanoyl)glucosamine + ACP ⇌ UDP-3-O-(beta-hydroxymyristoyl)-D-glucosamine + HMA | cytosol | 2.3.1.191 | euu:ADJ67_02545 | -
Endotoxin Synthesis (myristoyl transferase) | kdo2-lipid a + ACP ⇌ Lauroyl-KDO2-lipid IV(A) + Myristoyl-ACP | cytosol | 2.3.1.- | btrh:F543_17070 | -